Pathway: Exopolysaccharide biosynthesis - Aciduricibacillus chroicocephali
KEGG pathway achp00543
Organism: Aciduricibacillus chroicocephali (Prokaryotes > Bacteria > Bacilli > Aciduricibacillus)
The steps and any description are KEGG's general ones. This genome's genes are matched to them by orthology.
Only part of this genome's gene assignments is listed here.
Class: Metabolism > Glycan biosynthesis and metabolism

Genes:
  cysE (QR721_00600): (GenBank) serine O-acetyltransferase [K00640; EC 2.3.1.30]
  QR721_10950: MraY family glycosyltransferase [K02851; EC 2.7.8.33, 2.7.8.35]
